Organism: Gordonia lacunae. Proteins placed by automatic annotation (unreviewed entries).

Sub-pathway: 1-deoxy-D-xylulose 5-phosphate from D-glyceraldehyde 3-phosphate and pyruvate
Step 1 of 1: 1-deoxy-D-xylulose-5-phosphate synthase (EC 2.2.1.7). Genes: dxs (CA982_18940, A0A2C9ZK90)
  D-glyceraldehyde 3-phosphate + pyruvate + H(+) = 1-deoxy-D-xylulose 5-phosphate + CO2 [RHEA:12605]

Pathway: 1-deoxy-D-xylulose 5-phosphate biosynthesis (metabolic intermediate biosynthesis) in Gordonia lacunae.
